A KEGG organism pathway
Organism: Flavobacterium adiutor (Prokaryotes > Bacteria > Bacteroidota > Flavobacterium)
Projected from a reference pathway through KEGG orthologs, so not all of it need apply to this organism.
Only part of this genome's gene assignments is listed here.

Reactions:
* 3-Deoxy-D-manno-octulosonate => CMP-3-deoxy-D-manno-octulosonate. CTP + 3-Deoxy-D-manno-octulosonate <=> Diphosphate + CMP-3-deoxy-D-manno-octulosonate (R03351, EC 2.7.7.38). Catalysed by 3-deoxy-manno-octulosonate cytidylyltransferase (CMP-KDO synthetase): kdsB (ACNC7R_09155).

Name of this pathway: O-Antigen nucleotide sugar biosynthesis - Flavobacterium adiutor
KEGG pathway fadi00541
Class: Metabolism > Glycan biosynthesis and metabolism
